Organism: Ceraceosorus guamensis. Proteins placed by automatic annotation (unreviewed entries).

Member: sulfate adenylyltransferase (EC 2.7.7.4); adenylyl-sulfate kinase (EC 2.7.1.25). Genes: MET3 (IE81DRAFT_327438, A0A316W936)
  sulfate + ATP + H(+) = adenosine 5'-phosphosulfate + diphosphate [RHEA:18133]
  adenosine 5'-phosphosulfate + ATP = 3'-phosphoadenylyl sulfate + ADP + H(+) [RHEA:24152]

Pathway: sulfate assimilation (sulfur metabolism) in Ceraceosorus guamensis.
